Organism: Brachypodium distachyon
Source: MapMan bin assignment (PLAZA 5.0)

Genes assigned to this bin (1):
- LOC100822960 (50S ribosomal protein L29, chloroplastic)

MapMan bin: Protein biosynthesis > organelle machinery > plastidial ribosome > large ribosomal subunit proteome > component psRPL29
Identifier: 17.7.2.1.25
Parent bin: Protein biosynthesis > organelle machinery > plastidial ribosome > large ribosomal subunit proteome
